L-arabinose degradation via L-ribulose in Desmospora activa DSM 45169

Class: Carbohydrate degradation. Proteins placed by automatic annotation (unreviewed entries).

Sub-pathway: D-xylulose 5-phosphate from L-arabinose (bacterial route)
Step 1 of 3: L-arabinose isomerase (EC 5.3.1.4). Genes: araA (C8J48_0519, A0A2T4Z7T9)
  beta-L-arabinopyranose = L-ribulose [RHEA:14821]
Step 2 of 3: ribulokinase (EC 2.7.1.16). Genes: araB (C8J48_0518, A0A2T4Z7V0)
  D-ribulose + ATP = D-ribulose 5-phosphate + ADP + H(+) [RHEA:17601]
  L-ribulose + ATP = L-ribulose 5-phosphate + ADP + H(+) [RHEA:22072]
